Organism: Amborella trichopoda

Inferred computationally, by protein orthology, from the curated rice pathway; names of forms and residue numbers follow that pathway's proteins.

Steps:

Step 1. sucrose+sucrose->1-kestotriose+beta-D-glucose
Inputs: 2 Suc
Outputs: 1-kestotriose + beta-D-glucose
Takes place in: cytosol
Enzyme or catalyst: LOC18422654, sucrose 1F-fructosyltransferase activity (EC 2.4.1.99)
Where:
  Suc = sucrose
  1-kestotriose = 1-kestose
  beta-D-glucose = D-glucopyranose

Participating genes (1): LOC18422654

These steps make up the pathway: Fructan biosynthesis
Plant Reactome R-ATR-1119360; GO: fructan biosynthetic process (GO:0010146)

Parent pathway: Carbohydrate metabolism